Organism: Medicago truncatula
Source: MapMan bin assignment (PLAZA 5.0)

ARF-GTPase (11):
Medtr4g128910, Medtr5g007810, Medtr5g034125, Medtr5g007820, Medtr5g034130, Medtr6g005820, Medtr4g077640, Medtr1g086480, Medtr5g016540, Medtr7g109960, Medtr1g076550

ARF-GTPase guanyl-nucleotide exchange (8):
Medtr3g068130, Medtr3g068140, Medtr4g124430, Medtr5g080650, Medtr5g099310, Medtr6g086260, Medtr7g075030, Medtr8g036080

ARF-GTPase activation (16):
Medtr1g069000, Medtr2g030230, Medtr2g080950, Medtr3g098680, Medtr4g074170, Medtr6g027300, Medtr6g080710, Medtr7g020860, Medtr7g099830, Medtr8g067080, Medtr8g067090, Medtr8g088320, Medtr8g100100, Medtr8g464390, Medtr8g471110, Medtr8g471120

MapMan bin: Vesicle trafficking > post-Golgi trafficking > coat protein recruiting
Identifier: 22.3.2
Parent bin: Vesicle trafficking > post-Golgi trafficking
Child terms with annotated genes: Vesicle trafficking > post-Golgi trafficking > coat protein recruiting > ARF-GTPase (11); Vesicle trafficking > post-Golgi trafficking > coat protein recruiting > ARF-GTPase guanyl-nucleotide exchange (8); Vesicle trafficking > post-Golgi trafficking > coat protein recruiting > ARF-GTPase activation (16)
